Reactions with no subsystem in Paenibacillus donghaensis KCTC 13049
Subsystem of EMBL GEMs Paenibacillus donghaensis KCTC 13049, a genome-scale metabolic model of Paenibacillus donghaensis KCTC 13049. It holds 19 reactions and 16 genes.

- Acetaldehyde + H+ + NADPH → Ethanol + NADP+ in the cytosol. Alcohol dehydrogenase (ethanol, NADP) (EC 1.1.1.71), encoded by WP_087914750.1.
- NAD+ + 1-Propanol ⇌ H+ + NADH + Propanal in the cytosol. Alcohol dehydrogenase (propanol) (EC 1.1.1.202), encoded by WP_087916156.1.
- Arsenate + Reduced thioredoxin → Arsenite + H2O + Oxidized thioredoxin in the cytosol. Arsenate reductase (thioredoxin) (EC 1.20.4.4), encoded by WP_087915680.1.
- L-Glutamate + Mercaptopyruvate → 2-Oxoglutarate + L-Cysteine in the cytosol. Cysteine transaminase irreversible (EC 2.6.1.3), no gene assigned.
- L-Cysteine + H+ + NADPH → L-Alanine + Hydrogen sulfide + NADP+ in the cytosol. Cysteine lyase (nadph), encoded by WP_087918954.1.
- 0.000215957 10-Formyltetrahydrofolate + 0.497466 L-Alanine + 0.000215957 S-Adenosyl-L-methionine + 0.286451 L-Arginine + 0.233442 L-Asparagine + 0.233442 L-Aspartate + 52.4155 ATP + 0.00504062 Calcium + 0.00504062 Chloride + 0.000557809 CoA + 9.68419e-05 Co2+ + 0.129292 CTP + 0.000686609 Cu2+ + 0.0886878 L-Cysteine + 0.0253397 DATP + 0.0261638 DCTP + 0.0261638 DGTP + 0.0253397 DTTP + 0.000215957 FAD + 0.00650293 Fe2+ + 0.00756142 Fe3+ + 0.254849 L-Glutamine + 0.254849 L-Glutamate + 0.59329 Glycine + 0.208303 GTP + 47.0666 H2O + 0.0917461 L-Histidine + 0.281354 L-Isoleucine + 0.189029 Potassium + 0.436303 L-Leucine + 0.332324 L-Lysine + 0.148832 L-Methionine + 0.00840103 Magnesium + 0.000215957 5,10-Methylenetetrahydrofolate + 0.000669178 Mn2+ + 9.68419e-05 Menaquinol 8 + 0.00177318 NAD+ + 0.000432883 NADP+ + 0.179414 L-Phenylalanine + 0.214074 L-Proline + 0.000215957 Pyridoxal 5'-phosphate + 0.000215957 Riboflavin + 0.208977 L-Serine + 0.004201 Sulfate + 0.000215957 5,6,7,8-Tetrahydrofolate + 0.000215957 Thiamine diphosphate + 0.245675 L-Threonine + 0.0550478 L-Tryptophan + 0.133541 L-Tyrosine + 0.0968419 Undecaprenyl-diphospho-N-acetylmuramoyl-(N-acetylglucosamine)-L-ala-D-glu-meso-2,6-diaminopimeloyl-D-ala-D-ala + 0.139553 UTP + 0.409798 L-Valine + 0.000330231 Zinc → 52.2462 ADP + 52.2462 H+ + 52.242 Phosphate + 0.749462 Diphosphate in the cytosol. Biomass reaction, no gene assigned.
- 2 Reduced glutathione + S-Sulfo-L-cysteine ⇌ L-Cysteine + Oxidized glutathione + H+ + Sulfite in the cytosol. SCYSSL, no gene assigned.
- L-Cysteine + O-Succinyl-L-homoserine → H+ + Succinate + L Cystathionine in the cytosol. O succinylhomoserine lyase  L cysteine, encoded by WP_087914073.1.
- H2O + L Cystathionine → 2-Oxobutanoate + L-Cysteine + Ammonium in the cytosol. Cystathionine g lyase, encoded by WP_087914073.1.
- Oxidized glutathione + 2 H2O ⇌ 2 Reduced glutathione + Hydrogen peroxide in the extracellular space. Glutathione peroxidase, encoded by WP_087913571.1.
- Acetoacetyl-CoA + Acetyl-CoA + H2O → CoA + H+ + Hydroxymethylglutaryl CoA in the cytosol. Hydroxymethylglutaryl CoA synthase (ir) (EC 2.3.3.10), encoded by WP_087913544.1.
- 5-Formamido-1-(5-phospho-D-ribosyl)imidazole-4-carboxamide → H2O + IMP in the cytosol. IMP cyclohydrolase (EC 3.5.4.10), encoded by WP_087919553.1.
- (S)-2-Acetolactate + H+ + NADPH → (R)-2,3-Dihydroxy-3-methylbutanoate + NADP+ in the cytosol. Acetohydroxy acid isomeroreductase (EC 1.1.1.86), encoded by WP_087913682.1.
- CoA + NAD+ + 2R 2 Methyl 3 oxopropanoate → CO2 + NADH + Propanoyl-CoA in the cytosol. Methylmalonate semialdehyde dehydrogenase, encoded by WP_087918601.1.
- Nicotinate D-ribonucleotide + Diphosphate ⇌ H+ + Nicotinate + 5-Phospho-alpha-D-ribose 1-diphosphate in the cytosol. Nicotinate phosphoribosyltransferase, encoded by WP_087916146.1.
- 3-Phospho-D-glyceroyl phosphate + ADP ⇌ 3-Phospho-D-glycerate + ATP in the cytosol. Phosphoglycerate kinase, encoded by WP_087919103.1.
- 3-Phospho-D-glycerate ⇌ D-Glycerate 2-phosphate in the cytosol. Phosphoglycerate mutase (EC 5.4.2.12), encoded by WP_087919105.1 or WP_087919340.1.
- 2 S-Adenosyl-L-methionine + Coproporphyrinogen III + 2 NADPH + 2 Ferredoxin (oxidized form 4:2) → 2 CO2 + 2 5'-Deoxyadenosine + 2 H+ + 2 L-Methionine + 2 NADP+ + Protoporphyrinogen IX + 2 Ferredoxin (reduced form 4:2) in the cytosol. Oxygen Independent coproporphyrinogen-III oxidase, encoded by WP_087913445.1.
- H+ + NADH + 2 NADP+ + Ferredoxin (reduced form 4:2) → NAD+ + 2 NADPH + Ferredoxin (oxidized form 4:2) in the cytosol. Ferredoxin : nadp reductase, encoded by WP_087918598.1.

Genes: WP_087914750.1, WP_087916156.1, WP_087915680.1, WP_087913445.1, WP_087918954.1, WP_087914073.1, WP_087918598.1, WP_087913571.1, WP_087913544.1, WP_087919553.1, WP_087913682.1, WP_087918601.1, WP_087916146.1, WP_087919103.1, WP_087919105.1, WP_087919340.1